Valine, leucine and isoleucine degradation - Lactiplantibacillus plantarum JDM1
KEGG pathway lpj00280
Organism: Lactiplantibacillus plantarum JDM1 (Prokaryotes > Bacteria > Bacilli > Lactiplantibacillus)
The steps and any description are KEGG's general ones. This genome's genes are matched to them by orthology.
Class: Metabolism > Amino acid metabolism

[Reactions]
* L-Leucine <=> 4-Methyl-2-oxopentanoate. L-Leucine + 2-Oxoglutarate <=> 4-Methyl-2-oxopentanoate + L-Glutamate (R01090, EC 2.6.1.42). Catalysed by branched-chain amino acid aminotransferase: bcaT (JDM1_1995).
* Enzyme N6-(dihydrolipoyl)lysine => Enzyme N6-(lipoyl)lysine. Enzyme N6-(dihydrolipoyl)lysine + NAD+ <=> Enzyme N6-(lipoyl)lysine + NADH + H+ (R07618, EC 1.8.1.4). Catalysed by dihydrolipoyl dehydrogenase: pdhD (JDM1_1802).
* Acetyl-CoA + Acetoacetyl-CoA => (S)-3-Hydroxy-3-methylglutaryl-CoA. (S)-3-Hydroxy-3-methylglutaryl-CoA + CoA <=> Acetyl-CoA + H2O + Acetoacetyl-CoA (R01978, EC 2.3.3.10). Catalysed by hydroxymethylglutaryl-CoA synthase: mvaS (JDM1_1727).
* L-Valine <=> 3-Methyl-2-oxobutanoic acid. L-Valine + 2-Oxoglutarate <=> 3-Methyl-2-oxobutanoic acid + L-Glutamate (R01214, EC 2.6.1.42). Catalysed by branched-chain amino acid aminotransferase: bcaT.
* L-Isoleucine <=> (S)-3-Methyl-2-oxopentanoic acid. L-Isoleucine + 2-Oxoglutarate <=> (S)-3-Methyl-2-oxopentanoic acid + L-Glutamate (R02199, EC 2.6.1.42). Catalysed by branched-chain amino acid aminotransferase: bcaT.
